Protein lipoylation via exogenous pathway in Pontiella desulfatans

Class: Protein modification. Proteins placed by automatic annotation (unreviewed entries).

Other members. Genes: lplA (PDESU_02296, A0A6C2U1Q9)
